Serotonin biosynthesis in Pelodiscus sinensis

Class: Aromatic compound metabolism. Proteins placed by automatic annotation (unreviewed entries).

Sub-pathway: serotonin from L-tryptophan
Step 1 of 2: tryptophan 5-monooxygenase (EC 1.14.16.4). Genes: ENSPSIG00000002537.1 (K7F3H7), ENSPSIG00000011424.1 (K7FXS5)
  (6R)-L-erythro-5,6,7,8-tetrahydrobiopterin + L-tryptophan + O2 = 5-hydroxy-L-tryptophan + (4aS,6R)-4a-hydroxy-L-erythro-5,6,7,8-tetrahydrobiopterin [RHEA:16709]
